One subsystem of EMBL GEMs Rhodococcus jostii RHA1, a genome-scale metabolic model of Rhodococcus jostii RHA1: 90 reactions and 79 genes.
The model file names no subsystems; reactions are grouped by the subsystem or pathway that their identifiers have in BiGG, VMH, KEGG or MetaCyc, so a group may be only a fragment of its pathway.

1. Adenosine deaminase, EC 3.5.4.4
   Adenosine + H+ + H2O -> Inosine + Ammonium  (cytosol)
   Genes: WP_009479456.1 or WP_011598076.1

2. Inosine hydrolase, EC 3.2.2.8
   H2O + Inosine -> Hypoxanthine + D-Ribose  (cytosol)
   Genes: WP_009480500.1

3. Hypoxanthine dehydrogenase, EC 1.17.1.4
   H2O + Hypoxanthine + NAD+ -> H+ + NADH + Xanthine  (cytosol)
   Genes: WP_011596118.1 or WP_011596892.1 or WP_011597276.1

4. Purine-nucleoside phosphorylase (Xanthosine), EC 2.4.2.1
   Phosphate + Xanthosine <-> Alpha-D-Ribose 1-phosphate + Xanthine  (cytosol)
   Genes: WP_009479464.1

5. Purine-nucleoside phosphorylase (Adenosine), EC 2.4.2.1
   Adenosine + Phosphate <-> Adenine + Alpha-D-Ribose 1-phosphate  (cytosol)
   Genes: WP_009479464.1

6. Adenine deaminase, EC 3.5.4.2
   Adenine + H+ + H2O -> Hypoxanthine + Ammonium  (cytosol)
   Genes: WP_011594505.1

7. Hypoxanthine phosphoribosyltransferase (Hypoxanthine), EC 2.4.2.8
   Hypoxanthine + 5-Phospho-alpha-D-ribose 1-diphosphate -> IMP + Diphosphate  (cytosol)
   Genes: WP_005244976.1

8. Purine-nucleoside phosphorylase (Inosine), EC 2.4.2.15
   Inosine + Phosphate <-> Hypoxanthine + Alpha-D-Ribose 1-phosphate  (cytosol)
   Genes: WP_009479464.1

9. Purine-nucleoside phosphorylase (Deoxyinosine), EC 2.4.2.4
   Deoxyinosine + Phosphate <-> 2-Deoxy-D-ribose 1-phosphate + Hypoxanthine  (cytosol)
   Genes: WP_009479464.1

10. Purine-nucleoside phosphorylase (Deoxyadenosine), EC 2.4.2.1
   Deoxyadenosine + Phosphate <-> 2-Deoxy-D-ribose 1-phosphate + Adenine  (cytosol)
   Genes: WP_009479464.1

11. Purine-nucleoside phosphorylase (Deoxyguanosine), EC 2.4.2.4
   Deoxyguanosine + Phosphate <-> 2-Deoxy-D-ribose 1-phosphate + Guanine  (cytosol)
   Genes: WP_009479464.1

12. Thymidine phosphorylase, EC 2.4.2.4
   Phosphate + Thymidine <-> 2-Deoxy-D-ribose 1-phosphate + Thymine  (cytosol)
   Genes: WP_009479455.1

13. Guanine deaminase, EC 3.5.4.3
   Guanine + H+ + H2O -> Ammonium + Xanthine  (cytosol)
   Genes: WP_005255312.1 or WP_011596379.1

14. Xanthine dehydrogenase, EC 1.17.1.4
   H2O + NAD+ + Xanthine -> H+ + NADH + Urate  (cytosol)
   Genes: WP_011596118.1 or WP_011596892.1 or WP_011597276.1 or WP_011600115.1

15. Purine-nucleoside phosphorylase (Guanosine), EC 2.4.2.15
   Guanosine + Phosphate <-> Guanine + Alpha-D-Ribose 1-phosphate  (cytosol)
   Genes: WP_009479464.1

16. Adenine phosphoribosyltransferase, EC 2.4.2.8
   Adenine + 5-Phospho-alpha-D-ribose 1-diphosphate -> AMP + Diphosphate  (cytosol)
   Genes: WP_011598641.1

17. Adenylate kinase, EC 2.7.4.3
   AMP + ATP <-> 2 ADP  (cytosol)
   Genes: WP_009479373.1

18. Adentylate kinase (GTP), EC 2.7.4.4
   AMP + GTP <-> ADP + GDP  (cytosol)
   Genes: WP_009479373.1

19. Adenylate cyclase, EC 4.6.1.1
   ATP -> CAMP + Diphosphate  (cytosol)
   Genes: WP_011593771.1 or WP_011594468.1 or WP_011594839.1 or WP_011594985.1 or WP_011596768.1

20. 3',5'-cyclic-nucleotide phosphodiesterase, EC 3.1.4.53
   CAMP + H2O -> AMP + H+  (cytosol)
   Genes: WP_011593773.1 or WP_041811241.1

21. Adenosine kinase, EC 2.7.1.74
   Adenosine + ATP -> ADP + AMP + H+  (cytosol)
   Genes: WP_009473784.1

22. ADPribose diphosphatase, EC 3.6.1.13
   ADPribose + H2O -> AMP + 2 H+ + Alpha-D-Ribose 5-phosphate  (cytosol)
   Genes: WP_005572816.1 or WP_011594130.1 or WP_011594192.1 or WP_011598343.1

23. Ap4A synthetase, EC 2.7.7
   2 ATP + H+ -> P1,P4-Bis(5'-adenosyl) tetraphosphate + Diphosphate  (cytosol)
   Genes: WP_009477486.1

24. Ap4A hydrolase, EC 3.6.1.41
   P1,P4-Bis(5'-adenosyl) tetraphosphate + H2O -> 2 ADP + 2 H+  (cytosol)
   Genes: WP_005240964.1

25. ATP amine hydrolysis (spontaneous), EC 3.5.4.18
   ATP + H+ + H2O -> ITP + Ammonium  (cytosol)
   Genes: none (spontaneous)

26. Adentylate kinase (ITP)
   AMP + ITP <-> ADP + IDP  (cytosol)
   Genes: WP_009479373.1

27. Nucleoside-triphosphatase (ITP), EC 3.6.1.5
   H2O + ITP -> H+ + IDP + Phosphate  (cytosol)
   Genes: WP_050787339.1 or WP_081437487.1

28. Nucleoside triphosphate pyrophosphorylase (itp), EC 3.6.1.8
   H2O + ITP -> H+ + IMP + Diphosphate  (cytosol)
   Genes: WP_011594446.1

29. Cytosine deaminase, EC 3.5.4.1
   Cytosine + H+ + H2O -> Ammonium + Uracil  (cytosol)
   Genes: WP_005561213.1 or WP_011593853.1 or WP_011593855.1 or WP_011597378.1

30. Pyrimidine oxygenase
   H+ + NADH + O2 + Uracil -> NAD+ + Ureidoacrylate peracid  (cytosol)
   Genes: (WP_009474474.1 and WP_011595563.1) or (WP_009474474.1 and WP_011599684.1)

31. Peroxyureidoacrylate hydrolase, EC 3.5.1.110
   H2O + Ureidoacrylate peracid -> Carbamate + H+ + Peroxyaminoacrylate  (cytosol)
   Genes: WP_011596017.1 or WP_016880934.1

32. Carbamate deaminase, EC 4.2.1.104
   Carbamate + 2 H+ -> CO2 + Ammonium  (cytosol)
   Genes: none (spontaneous)

33. Peroxyaminoacrylate reductase
   NADH + Peroxyaminoacrylate -> 3-Aminoacrylate + H2O + NAD+  (cytosol)
   Genes: WP_011594380.1

34. 3-aminoacrylate hydrolase, EC 3.5.1.-
   3-Aminoacrylate + H+ + H2O -> Malonate semialdehyde + Ammonium  (cytosol)
   Genes: WP_011598170.1

35. Uracil phosphoribosyltransferase, EC 2.4.2.9
   5-Phospho-alpha-D-ribose 1-diphosphate + Uracil -> Diphosphate + UMP  (cytosol)
   Genes: WP_009472812.1 or WP_009480419.1 or WP_029539463.1

36. 5'-nucleotidase (UMP), EC 3.1.3.5
   H2O + UMP -> Phosphate + Uridine  (cytosol)
   Genes: WP_011595248.1 or WP_050787295.1

37. Uridine kinase  ATPUridine, EC 2.7.1.48
   ATP + Uridine -> ADP + H+ + UMP  (cytosol)
   Genes: WP_050787328.1

38. UMP kinase, EC 2.7.4.4
   ATP + UMP <-> ADP + UDP  (cytosol)
   Genes: WP_009473592.1 or WP_009479740.1

39. Uridine kinase (GTP:Uridine), EC 2.7.1.48
   GTP + Uridine -> GDP + H+ + UMP  (cytosol)
   Genes: WP_050787328.1

40. Cytidylate kinase (CMP), EC 2.7.4.25
   ATP + CMP <-> ADP + CDP  (cytosol)
   Genes: WP_009473592.1

41. Nucleoside-diphosphate kinase (ATP:CDP), EC 2.7.4.6
   ATP + CDP <-> ADP + CTP  (cytosol)
   Genes: WP_005248085.1

42. Nucleoside-triphosphatase (CTP), EC 3.6.1.5
   CTP + H2O -> CDP + H+ + Phosphate  (cytosol)
   Genes: WP_050787339.1 or WP_081437487.1

43. Ribonucleoside-diphosphate reductase (CDP), EC 1.17.4.1
   CDP + Reduced thioredoxin -> DCDP + H2O + Oxidized thioredoxin  (cytosol)
   Genes: WP_007297768.1 or WP_009476733.1 or (WP_005240291.1 and WP_085996120.1)

44. Cytidylate kinase (dCMP), EC 2.7.4.25
   ATP + DCMP <-> ADP + DCDP  (cytosol)
   Genes: WP_009473592.1

45. Nucleoside-diphosphate kinase (ATP:dCDP), EC 2.7.4.6
   ATP + DCDP <-> ADP + DCTP  (cytosol)
   Genes: WP_005248085.1

46. DCTP deaminase, EC 3.5.4.13
   DCTP + H+ + H2O -> DUTP + Ammonium  (cytosol)
   Genes: WP_005238072.1

47. DUTP diphosphatase, EC 3.6.1.23
   DUTP + H2O -> DUMP + H+ + Diphosphate  (cytosol)
   Genes: WP_011598343.1 or WP_011598600.1

48. 5'-nucleotidase (dUMP), EC 3.1.3.89
   DUMP + H2O -> Deoxyuridine + Phosphate  (cytosol)
   Genes: WP_011595248.1 or WP_050787295.1

49. Deoxyuridine kinase (ATP:Deoxyuridine), EC 2.7.1.21
   ATP + Deoxyuridine -> ADP + DUMP + H+  (cytosol)

50. Thymidylate synthase, EC 2.1.1.45
   DUMP + 5,10-Methylenetetrahydrofolate -> 7,8-Dihydrofolate + DTMP  (cytosol)
   Genes: WP_009480003.1 or WP_011595038.1 or WP_011598113.1

51. DTMP kinase, EC 2.7.4.9
   ATP + DTMP <-> ADP + DTDP  (cytosol)
   Genes: WP_011598262.1

52. Nucleoside-diphosphate kinase (ATP:dTDP), EC 2.7.4.6
   ATP + DTDP <-> ADP + DTTP  (cytosol)
   Genes: WP_005248085.1

53. Nucleoside triphosphate pyrophosphorylase (dttp), EC 3.6.1.19
   DTTP + H2O -> DTMP + H+ + Diphosphate  (cytosol)
   Genes: WP_011597877.1 or WP_011598343.1

54. 5'-nucleotidase (dTMP), EC 3.1.3.89
   DTMP + H2O -> Phosphate + Thymidine  (cytosol)
   Genes: WP_011595248.1 or WP_050787295.1

55. Thymidine kinase (ATP:thymidine), EC 2.7.1.21
   ATP + Thymidine -> ADP + DTMP + H+  (cytosol)

56. Nucleoside-diphosphate kinase (ATP:dUDP), EC 2.7.4.6
   ATP + DUDP <-> ADP + DUTP  (cytosol)
   Genes: WP_005248085.1

57. Nucleoside triphosphate pyrophosphorylase (dctp), EC 3.6.1.65
   DCTP + H2O -> DCMP + H+ + Diphosphate  (cytosol)
   Genes: WP_011597877.1 or WP_011598343.1 or WP_016883328.1

58. Nucleoside triphosphate pyrophosphorylase (ctp), EC 3.6.1.8
   CTP + H2O -> CMP + H+ + Diphosphate  (cytosol)
   Genes: WP_011597877.1 or WP_016883328.1

59. Deoxyadenosine deaminase, EC 3.5.4.4
   Deoxyadenosine + H+ + H2O -> Deoxyinosine + Ammonium  (cytosol)
   Genes: WP_011598076.1

60. Diguanylate cyclase
   2 GTP -> 2 Diphosphate + Cyclic diguanosine monophosphate  (cytosol)
   Genes: WP_009478091.1 or WP_009478994.1 or WP_011593942.1 or WP_011595043.1 or WP_011596457.1 or WP_011596582.1 or WP_011596583.1 or WP_011597267.1 or WP_011598459.1

61. GTP diphosphohydrolase, EC 3.6.1.5
   GTP + 2 H2O -> GMP + 2 H+ + 2 Phosphate  (cytosol)
   Genes: WP_011598642.1

62. Guanylate kinase (GMP:ATP), EC 2.7.4.8
   ATP + GMP <-> ADP + GDP  (cytosol)
   Genes: WP_011598864.1

63. GTP amine hydrolysis (spontaneous)
   GTP + H+ + H2O -> Ammonium + XTP  (cytosol)
   Genes: none (spontaneous)

64. Nucleoside triphosphate pyrophosphorylase (xtp), EC 3.6.1.66
   H2O + XTP -> H+ + Diphosphate + Xanthosine 5'-phosphate  (cytosol)
   Genes: WP_011594446.1

65. Guanylate cyclase, EC 4.6.1.2
   GTP -> 3',5'-Cyclic GMP + Diphosphate  (cytosol)
   Genes: WP_011593771.1

66. 3',5'-cyclic-nucleotide phosphodiesterase, EC 3.1.4.35
   3',5'-Cyclic GMP + H2O -> GMP + H+  (cytosol)
   Genes: WP_041811241.1

67. Linear diguanylate phosphodiesterase
   H2O + 5-Phosphoguanylyl(3->5)guanosine -> 2 GMP + H+  (cytosol)

68. Nucleoside-diphosphate kinase (ATP:GDP), EC 2.7.4.6
   ATP + GDP <-> ADP + GTP  (cytosol)
   Genes: WP_005248085.1

69. Nucleoside-diphosphate kinase (ATP:UDP), EC 2.7.4.6
   ATP + UDP <-> ADP + UTP  (cytosol)
   Genes: WP_005248085.1

70. Nucleoside triphosphate pyrophosphorylase (utp), EC 3.6.1.8
   H2O + UTP -> H+ + Diphosphate + UMP  (cytosol)
   Genes: WP_011597877.1

71. Ribonucleoside-triphosphate reductase (UTP) (flavodoxin)
   UTP + Flavodoxin (reduced) - obsolete -> DUTP + H2O + Flavodoxin (oxidized) - obsolete  (cytosol)

72. Nicotinate-nucleotide adenylyltransferase, EC 2.7.7.18
   ATP + H+ + Nicotinate D-ribonucleotide <-> Deamino-NAD+ + Diphosphate  (cytosol)
   Genes: WP_005572816.1 or WP_011594364.1

73. 5'-nucleotidase (CMP), EC 3.1.3.91
   CMP + H2O -> Cytidine + Phosphate  (cytosol)

74. Cytidine deaminase, EC 3.5.4.5
   Cytidine + H+ + H2O -> Ammonium + Uridine  (cytosol)
   Genes: WP_009479454.1

75. ATP:cytidine 5'-phosphotransferase, EC 2.7.1.48
   ATP + Cytidine -> ADP + CMP + H+  (cytosol)
   Genes: WP_050787328.1

76. Cytidine kinase (GTP), EC 2.7.1.48
   Cytidine + GTP -> CMP + GDP + H+  (cytosol)
   Genes: WP_050787328.1

77. Nucleoside-triphosphatase (GTP), EC 3.6.5.6
   GTP + H2O -> GDP + H+ + Phosphate  (cytosol)
   Genes: WP_050787339.1 or WP_081437487.1

78. Nucleoside triphosphate pyrophosphorylase (gtp), EC 3.6.1.8
   GTP + H2O -> GMP + H+ + Diphosphate  (cytosol)
   Genes: WP_011597877.1

79. Nucleoside triphosphate pyrophosphorylase (atp), EC 3.6.1.8
   ATP + H2O -> AMP + H+ + Diphosphate  (cytosol)
   Genes: WP_011597877.1

80. Nucleoside triphosphate tripolyhydrolase
   GTP + H2O -> Guanosine + Inorganic triphosphate  (cytosol)
   Genes: WP_009473924.1

81. Ribonucleoside-diphosphate reductase (ADP), EC 1.17.4.1
   ADP + Reduced thioredoxin -> DADP + H2O + Oxidized thioredoxin  (cytosol)
   Genes: WP_007297768.1 or WP_009476733.1

82. Deoxyadenylate kinase, EC 2.7.4.3
   ATP + DAMP <-> ADP + DADP  (cytosol)
   Genes: WP_011596241.1

83. Nucleoside-diphosphate kinase (ATP:dADP), EC 2.7.4.6
   ATP + DADP <-> ADP + DATP  (cytosol)
   Genes: WP_005248085.1

84. Nucleoside triphosphate pyrophosphorylase (datp), EC 3.6.1.19
   DATP + H2O -> DAMP + H+ + Diphosphate  (cytosol)
   Genes: WP_011597877.1

85. Ribonucleoside-diphosphate reductase (GDP), EC 1.17.4.1
   GDP + Reduced thioredoxin -> DGDP + H2O + Oxidized thioredoxin  (cytosol)
   Genes: WP_007297768.1 or WP_009476733.1 or (WP_005240291.1 and WP_085996120.1)

86. Deoxyguanylate kinase (dGMP:ATP), EC 2.7.4.8
   ATP + DGMP <-> ADP + DGDP  (cytosol)
   Genes: WP_011598864.1

87. Nucleoside-diphosphate kinase (ATP:dGDP), EC 2.7.4.6
   ATP + DGDP <-> ADP + DGTP  (cytosol)
   Genes: WP_005248085.1

88. Nucleoside triphosphate pyrophosphorylase (dgtp), EC 3.6.1.19
   DGTP + H2O -> DGMP + H+ + Diphosphate  (cytosol)
   Genes: WP_011597877.1

89. Nucleoside triphosphate tripolyhydrolase, EC 3.1.5.1
   DGTP + H2O -> Deoxyguanosine + Inorganic triphosphate  (cytosol)
   Genes: WP_009473924.1

90. Ribonucleoside-diphosphate reductase (UDP), EC 1.17.4.1
   Reduced thioredoxin + UDP -> DUDP + H2O + Oxidized thioredoxin  (cytosol)
   Genes: WP_007297768.1 or WP_009476733.1

Genes: WP_011598170.1, WP_009479456.1, WP_011598076.1, WP_011594505.1, WP_009479373.1, WP_011593771.1, WP_011594468.1, WP_011594839.1, WP_011594985.1, WP_011596768.1, WP_009473784.1, WP_005572816.1, WP_011594130.1, WP_011594192.1, WP_011598343.1, WP_011598641.1, WP_005240964.1, WP_009477486.1, WP_005561213.1, WP_011593853.1, WP_011593855.1, WP_011597378.1, WP_009479454.1, WP_050787328.1, WP_009473592.1, WP_011596241.1, WP_005238072.1, WP_011598864.1, WP_009478091.1, WP_009478994.1, WP_011593942.1, WP_011595043.1, WP_011596457.1, WP_011596582.1, WP_011596583.1, WP_011597267.1, WP_011598459.1, WP_011598262.1, WP_011598600.1, WP_011598642.1, WP_005255312.1, WP_011596379.1, WP_011596118.1, WP_011596892.1, WP_011597276.1, WP_005244976.1, WP_009480500.1, WP_005248085.1, WP_011594364.1, WP_011595248.1, WP_050787295.1, WP_050787339.1, WP_081437487.1, WP_011597877.1, WP_011594446.1, WP_016883328.1, WP_009473924.1, WP_011593773.1, WP_041811241.1, WP_011594380.1, WP_009479464.1, WP_009474474.1, WP_011595563.1, WP_011599684.1, WP_007297768.1, WP_009476733.1, WP_005240291.1, WP_085996120.1, WP_009479455.1, WP_009480003.1, WP_011595038.1, WP_011598113.1, WP_009479740.1, WP_009472812.1, WP_009480419.1, WP_029539463.1, WP_011596017.1, WP_016880934.1, WP_011600115.1

Subsystem: Nucleotide Salvage Pathway